AGORA2 Bacteroides stercoris ERR2230094: Plant polysaccharide degradation
Organism: Bacteroides stercoris ERR2230094
4 reactions and 1 gene.

1. Inulin degradation, extracellular, periplasmatic
   25 H2O + Chicory inulin => 25 D-Fructose + Kestopentaose (4 fru, 1 glc inulin-type fructo-oligosaccharide)  (periplasm)

2. Pectin degradation, periplasmatic
   390 H2O + H+ + pectins => 390 D-Galacturonate + 195 methanol  (periplasm)

3. raffinose hydrolyzing enzyme, EC 3.2.1.26
   H2O + Raffinose => D-Fructose + Melibiose  (cytosol)
   Genes: ERR2230094.contigs.RAST.CDS.2268

4. sucrose hydrolyzing enzyme, EC 3.2.1.26
   H2O + Sucrose => D-Fructose + D-glucose  (cytosol)